Hypericibacter-adhaerens (paromita98/RECONSTRUCTION-OF-GENOME-SCALE-METABOLIC-MODEL): L-tyrosine degradation V (Stickland reaction)
Organism: Hypericibacter adhaerens
18 reactions and 12 genes.

- 2-Oxoglutarate + L-Tryptophan <-> L-Glutamate + Indolepyruvate in the cytosol. L-Tryptophan:2-oxoglutarate aminotransferase (EC 2.6.1.1, 2.6.1.57, 2.6.1.27), encoded by NZ_CP042582_1_1110883_1112049 or NZ_CP042582_1_1936858_1938024 or NZ_CP042582_1_2632796_2633956.
- 2-Oxoglutarate + 5-Hydroxy-L-tryptophan <-> L-Glutamate + 5-Hydroxyindolepyruvate in the cytosol. 5-Hydroxy-L-tryptophan:2-oxoglutarate aminotransferase (EC 2.6.1.1, 2.6.1.57, 2.6.1.27), encoded by NZ_CP042582_1_1110883_1112049 or NZ_CP042582_1_1936858_1938024 or NZ_CP042582_1_2632796_2633956.
- NAD + Indolelactate <-> H+ + NADH + Indolepyruvate in the cytosol. Indolelactate:NAD+ oxidoreductase (EC 1.1.1.110, 1.1.1.222), no gene assigned.
- NAD + PLCT <-> H+ + NADH + Phenylpyruvate in the cytosol. Phenyllactate:NAD+ oxidoreductase (EC 1.1.1.110, 1.1.1.222), no gene assigned.
- NADP + PLCT <-> H+ + NADPH + Phenylpyruvate in the cytosol. Phenyllactate:NADP+ oxidoreductase (EC 1.1.1.110, 1.1.1.222), no gene assigned.
- NAD + HPL <-> H+ + NADH + p-hydroxyphenylpyruvate in the cytosol. 4-hydroxyphenyllactate:NAD+ oxidoreductase (EC 1.1.1.110, 1.1.1.222), no gene assigned.
- NAD + (R)-3-(4-Hydroxyphenyl)lactate <-> H+ + NADH + p-hydroxyphenylpyruvate in the cytosol. (R)-3-(4-hydroxyphenyl)lactate:NAD+ 2-oxidoreductase (EC 1.1.1.110, 1.1.1.222), no gene assigned.
- NADP + HPL <-> H+ + NADPH + p-hydroxyphenylpyruvate in the cytosol. 4-Hydroxyphenyllactate:NADP+ oxidoreductase (EC 1.1.1.110, 1.1.1.222), no gene assigned.
- NADP + (R)-3-(4-Hydroxyphenyl)lactate <-> H+ + NADPH + p-hydroxyphenylpyruvate in the cytosol. (R)-3-(4-hydroxyphenyl)lactate:NADP+ 2-oxidoreductase (EC 1.1.1.110, 1.1.1.222), no gene assigned.
- H+ + PLCT + Cinnamoyl-CoA -> (E)-Cinnamate + (R)-Phenyllactyl-CoA in the cytosol. (E)-cinnamoyl-CoA:(R)-phenyllactate CoA-transferase (EC 2.8.3.17), no gene assigned.
- (E)-Cinnamate + ETF-Reduced -> H+ + ETF-Oxidized + Phenylpropanoate in the cytosol. 3-(aryl)acrylate reductase (EC 1.3.8.15), encoded by NZ_CP042582_1_129520_130635 or NZ_CP042582_1_2119957_2121102 or NZ_CP042582_1_2266383_2267513 or NZ_CP042582_1_2273808_2274941 or NZ_CP042582_1_2707180_2706050 or NZ_CP042582_1_290827_291939 or NZ_CP042582_1_3381616_3380483 or NZ_CP042582_1_3826942_3828039 or NZ_CP042582_1_5764136_5763042.
- (R)-Phenyllactyl-CoA -> H2O + H+ + Cinnamoyl-CoA in the cytosol. (R)-3-(aryl)lactoyl-CoA dehydratase (EC 4.2.1.175), no gene assigned.
- (R)-3-(indol-3-yl)lactoyl-CoA -> H2O + (E)-3-(indol-3-yl)acryloyl-CoA in the cytosol. (R)-3-(aryl)lactoyl-CoA dehydratase (EC 4.2.1.175), no gene assigned.
- Indolelactate + (E)-3-(indol-3-yl)acryloyl-CoA <-> (R)-3-(indol-3-yl)lactoyl-CoA + (2E)-3-(1H-indol-3-yl)prop-2-enoate in the cytosol. 3-(aryl)acryloyl-CoA:(R)-3-(aryl)lactate CoA-transferase (EC 2.8.3.17), no gene assigned.
- ETF-Reduced + (2E)-3-(1H-indol-3-yl)prop-2-enoate -> H+ + ETF-Oxidized + 3-(1H-indol-3-yl)propanoate in the cytosol. 3-(aryl)acrylate reductase (EC 1.3.8.15), encoded by NZ_CP042582_1_129520_130635 or NZ_CP042582_1_2119957_2121102 or NZ_CP042582_1_2266383_2267513 or NZ_CP042582_1_2273808_2274941 or NZ_CP042582_1_2707180_2706050 or NZ_CP042582_1_290827_291939 or NZ_CP042582_1_3381616_3380483 or NZ_CP042582_1_3826942_3828039 or NZ_CP042582_1_5764136_5763042.
- (2R)-2-hydroxy-3-(4-hydroxyphenyl)propanoyl-CoA -> H2O + 4-Coumaroyl-CoA in the cytosol. (R)-3-(aryl)lactoyl-CoA dehydratase (EC 4.2.1.175), no gene assigned.
- 4-Coumaroyl-CoA + (R)-3-(4-Hydroxyphenyl)lactate <-> 4-Coumarate + (2R)-2-hydroxy-3-(4-hydroxyphenyl)propanoyl-CoA in the cytosol. 3-(aryl)acryloyl-CoA:(R)-3-(aryl)lactate CoA-transferase (EC 2.8.3.17), no gene assigned.
- 4-Coumarate + ETF-Reduced -> H+ + ETF-Oxidized + Phloretate in the cytosol. 3-(aryl)acrylate reductase (EC 1.3.8.15), encoded by NZ_CP042582_1_129520_130635 or NZ_CP042582_1_2119957_2121102 or NZ_CP042582_1_2266383_2267513 or NZ_CP042582_1_2273808_2274941 or NZ_CP042582_1_2707180_2706050 or NZ_CP042582_1_290827_291939 or NZ_CP042582_1_3381616_3380483 or NZ_CP042582_1_3826942_3828039 or NZ_CP042582_1_5764136_5763042.